Organism: Pseudomonas paraeruginosa. Proteins placed by automatic annotation (unreviewed entries).

Sub-pathway: 2-oxobutanoate from L-threonine
Step 1 of 1: threonine ammonia-lyase (EC 4.3.1.19). Genes: ilvA (CSB93_1612, A0A2R3IQL9), ilvA (CSB93_5370, A0A2R3J1U9)
  L-threonine = 2-oxobutanoate + NH4(+) [RHEA:22108]

Sub-pathway: L-isoleucine from 2-oxobutanoate
Step 1 of 4: acetolactate synthase (EC 2.2.1.6). Genes: ilvN (CSB93_0238, A0A2R3J0I7), ilvB (CSB93_0239, A0A2R3J123)
  2 pyruvate + H(+) = (2S)-2-acetolactate + CO2 [RHEA:25249]
Step 2 of 4: ketol-acid reductoisomerase (NADP(+)) (EC 1.1.1.86); ketol-acid reductoisomerase [NAD(P)(+)] (EC 1.1.1.383). Genes: ilvC (CSB93_0237, A0A2R3J2E2)
  (2R)-2,3-dihydroxy-3-methylbutanoate + NADP(+) = (2S)-2-acetolactate + NADPH + H(+) [RHEA:22068]
  (2R,3R)-2,3-dihydroxy-3-methylpentanoate + NADP(+) = (S)-2-ethyl-2-hydroxy-3-oxobutanoate + NADPH + H(+) [RHEA:13493]
Step 3 of 4: dihydroxy-acid dehydratase (EC 4.2.1.9). Genes: ilvD (CSB93_1635, A0A2R3IQE8)
  (2R)-2,3-dihydroxy-3-methylbutanoate = 3-methyl-2-oxobutanoate + H2O [RHEA:24809]
  (2R,3R)-2,3-dihydroxy-3-methylpentanoate = (S)-3-methyl-2-oxopentanoate + H2O [RHEA:27694]
Step 4 of 4: branched-chain-amino-acid transaminase (EC 2.6.1.42). Genes: ilvE (CSB93_0572, A0A2R3J1B2)
  L-valine + 2-oxoglutarate = 3-methyl-2-oxobutanoate + L-glutamate [RHEA:24813]
  L-leucine + 2-oxoglutarate = 4-methyl-2-oxopentanoate + L-glutamate [RHEA:18321]
  L-isoleucine + 2-oxoglutarate = (S)-3-methyl-2-oxopentanoate + L-glutamate [RHEA:24801]

Pathway: L-isoleucine biosynthesis (amino-acid biosynthesis) in Pseudomonas paraeruginosa.
